Aromatic Compounds Degradation, B Ketoadipate pathway in Geobacter daltonii FRC 32
Subsystem of EMBL GEMs Geobacter daltonii FRC 32, a genome-scale metabolic model of Geobacter daltonii FRC 32. It holds 5 reactions and 1 gene.
The model file names no subsystems; reactions are grouped by the subsystem or pathway that their identifiers have in BiGG, VMH, KEGG or MetaCyc, so a group may be only a fragment of its pathway.

1. 4 hydroxybenzoate NADPHoxygen oxidoreductase  3 hydroxylating (4HBHYOX), EC 1.14.13.33
   4-Hydroxybenzoate + H+ + NADPH + O2 => H2O + NADP+ + 3,4-Dihydroxybenzoate  (cytosol)

2. Protocatechuate 3 4 dioxygenase (PCADYOX), EC 1.13.11.3
   O2 + 3,4-Dihydroxybenzoate => 2 H+ + Cis,cis-Butadiene-1,2,4-tricarboxylate  (cytosol)

3. MUCCY kt (MUCCY_kt), EC 5.5.1.2
   H+ + Cis,cis-Butadiene-1,2,4-tricarboxylate => 4-Carboxymuconolactone  (cytosol)

4. 3-oxoadipate enol-lactone hydrolase (OXOAEL), EC 3.1.1.24
   H2O + 5-Oxo-4,5-dihydrofuran-2-acetate => H+ + 3-Oxoadipate  (cytosol)
   Genes: WP_012646475.1

5. 3-oxoadipate CoA-transferase (3OADPCOAT), EC 2.8.3.6
   Succinyl-CoA + 3-Oxoadipate => 3-Oxoadipyl-CoA + Succinate  (cytosol)